LOC104817459 targets
Tarenaya hassleriana, PlantRegMap

Product: bZIP transcription factor 53-like
Method: promoter motif matches that lie in conserved elements or pass the FunTFBS conservation filter

Targets with a functional binding site (FunTFBS) (279):
LOC104798734, LOC104798962, LOC104798997, LOC104799160, LOC104799459, LOC104799475, LOC104799476, LOC104799489, LOC104799961, LOC104800041, LOC104800162, LOC104800443, LOC104800519, LOC104800664, LOC104800669, LOC104800747, LOC104800752, LOC104800947, LOC104800997, LOC104801168, LOC104801245, LOC104801326, LOC104801462, LOC104801514, LOC104801664,
LOC104802071, LOC104802249, LOC104802300, LOC104802306, LOC104802565, LOC104802618, LOC104802725, LOC104803050, LOC104803208, LOC104803552, LOC104803609, LOC104803620, LOC104803654, LOC104803659, LOC104803740, LOC104803767, LOC104803769, LOC104803798, LOC104803839, LOC104803956, LOC104803957, LOC104803979, LOC104803983, LOC104803985, LOC104804031,
LOC104804119, LOC104804146, LOC104804354, LOC104804371, LOC104804372, LOC104804407, LOC104804563, LOC104804582, LOC104804781, LOC104804972, LOC104805099, LOC104805317, LOC104805324, LOC104805331, LOC104805390, LOC104805472, LOC104805692, LOC104806270, LOC104806453, LOC104806550, LOC104806625, LOC104806670, LOC104806677, LOC104806678, LOC104806829,
LOC104806920, LOC104807102, LOC104807232, LOC104807296, LOC104807393, LOC104807394, LOC104807517, LOC104807518, LOC104807574, LOC104807590, LOC104807591, LOC104807705, LOC104807722, LOC104807728, LOC104807835, LOC104808019, LOC104808123, LOC104808573, LOC104808758, LOC104808761, LOC104808799, LOC104808958, LOC104809300, LOC104809357, LOC104809496,
LOC104809546, LOC104809830, LOC104809892, LOC104809924, LOC104810023, LOC104810068, LOC104810072, LOC104810124, LOC104810209, LOC104810303, LOC104810349, LOC104810466, LOC104810716, LOC104810717, LOC104810761, LOC104810797, LOC104810798, LOC104810845, LOC104810846, LOC104810856, LOC104811043, LOC104811082, LOC104811438, LOC104811541, LOC104811555,
LOC104811705, LOC104811772, LOC104811798, LOC104811810, LOC104811816, LOC104811879, LOC104811882, LOC104812023, LOC104812093, LOC104812575, LOC104812582, LOC104812681, LOC104812813, LOC104812967, LOC104813003, LOC104813156, LOC104813226, LOC104813444, LOC104813465, LOC104813586, LOC104813652, LOC104813726, LOC104813773, LOC104813890, LOC104814031,
LOC104814099, LOC104814120, LOC104814132, LOC104814157, LOC104814176, LOC104814247, LOC104814347, LOC104814370, LOC104814647, LOC104814794, LOC104814835, LOC104814914, LOC104814916, LOC104815218, LOC104815576, LOC104815621, LOC104815647, LOC104815666, LOC104815686, LOC104815687, LOC104815851, LOC104815949, LOC104816015, LOC104816041, LOC104816157,
LOC104816201, LOC104816223, LOC104816313, LOC104816886, LOC104817330, LOC104817334, LOC104817385, LOC104817398, LOC104817468, LOC104817513, LOC104817541, LOC104817575, LOC104817600, LOC104817699, LOC104817856, LOC104818140, LOC104818152, LOC104818201, LOC104818253, LOC104818289, LOC104818481, LOC104818621, LOC104818630, LOC104818752, LOC104818832,
LOC104818987, LOC104819322, LOC104819410, LOC104819548, LOC104819577, LOC104819585, LOC104819605, LOC104819730, LOC104819845, LOC104820153, LOC104820301, LOC104820612, LOC104820615, LOC104820668, LOC104820672, LOC104820752, LOC104820785, LOC104820891, LOC104820893, LOC104820904, LOC104821096, LOC104821146, LOC104821237, LOC104821314, LOC104821372,
LOC104821657, LOC104821904, LOC104821988, LOC104822271, LOC104822350, LOC104822438, LOC104822691, LOC104822708, LOC104822816, LOC104822850, LOC104823012, LOC104823150, LOC104823226, LOC104823301, LOC104823381, LOC104823671, LOC104823709, LOC104824189, LOC104824243, LOC104824282, LOC104824306, LOC104824322, LOC104824455, LOC104824840, LOC104824849,
LOC104824913, LOC104825105, LOC104825126, LOC104825129, LOC104825130, LOC104825219, LOC104825264, LOC104825639, LOC104825641, LOC104826006, LOC104826031, LOC104826085, LOC104826086, LOC104826146, LOC104826305, LOC104826435, LOC104826784, LOC104826903, LOC104826945, LOC104826946, LOC104827085, LOC104827188, LOC104827228, LOC104827254, LOC104827545,
LOC104827687, TRNAI-AAU, TRNAL-CAA, TRNAL-CAG

Targets with a motif in a conserved element (410):
LOC104798332, LOC104798356, LOC104798358, LOC104798393, LOC104798497, LOC104798621, LOC104798717, LOC104798984, LOC104798990, LOC104799003, LOC104799042, LOC104799044, LOC104799116, LOC104799128, LOC104799183, LOC104799192, LOC104799355, LOC104799420, LOC104799423, LOC104799434, LOC104799465, LOC104799467, LOC104799702, LOC104799805, LOC104799853,
LOC104799920, LOC104800024, LOC104800217, LOC104800240, LOC104800244, LOC104800628, LOC104800744, LOC104800745, LOC104800755, LOC104800813, LOC104800876, LOC104800915, LOC104800943, LOC104801095, LOC104801113, LOC104801149, LOC104801159, LOC104801163, LOC104801222, LOC104801224, LOC104801300, LOC104801301, LOC104801347, LOC104801384, LOC104801572,
LOC104801615, LOC104801680, LOC104801740, LOC104801805, LOC104801907, LOC104801969, LOC104802042, LOC104802062, LOC104802098, LOC104802161, LOC104802182, LOC104802194, LOC104802254, LOC104802395, LOC104802396, LOC104802421, LOC104802489, LOC104802497, LOC104802836, LOC104802849, LOC104802856, LOC104802858, LOC104802911, LOC104803025, LOC104803195,
LOC104803209, LOC104803268, LOC104803319, LOC104803342, LOC104803554, LOC104803589, LOC104803607, LOC104803737, LOC104803738, LOC104803862, LOC104804030, LOC104804176, LOC104804218, LOC104804221, LOC104804229, LOC104804234, LOC104804311, LOC104804335, LOC104804549, LOC104804561, LOC104804654, LOC104804895, LOC104804992, LOC104805090, LOC104805161,
LOC104805193, LOC104805341, LOC104805353, LOC104805462, LOC104805471, LOC104805483, LOC104805550, LOC104805557, LOC104805648, LOC104805656, LOC104805994, LOC104806271, LOC104806272, LOC104806356, LOC104806420, LOC104806475, LOC104806479, LOC104806547, LOC104806549, LOC104806577, LOC104806768, LOC104806890, LOC104806901, LOC104806909, LOC104807001,
LOC104807092, LOC104807157, LOC104807274, LOC104807279, LOC104807280, LOC104807324, LOC104807357, LOC104807414, LOC104807416, LOC104807467, LOC104807547, LOC104807553, LOC104807563, LOC104807564, LOC104807566, LOC104807597, LOC104807635, LOC104807670, LOC104807677, LOC104807701, LOC104807746, LOC104807808, LOC104807840, LOC104807862, LOC104807921,
LOC104807950, LOC104808053, LOC104808525, LOC104808535, LOC104808612, LOC104808802, LOC104809006, LOC104809241, LOC104809280, LOC104809286, LOC104809319, LOC104809364, LOC104809618, LOC104809663, LOC104809834, LOC104809835, LOC104809985, LOC104810089, LOC104810131, LOC104810316, LOC104810372, LOC104810392, LOC104810406, LOC104810441, LOC104810442,
LOC104810443, LOC104810595, LOC104810692, LOC104810707, LOC104810751, LOC104810753, LOC104810820, LOC104810901, LOC104811048, LOC104811193, LOC104811220, LOC104811238, LOC104811475, LOC104811481, LOC104811521, LOC104811544, LOC104811545, LOC104811743, LOC104811836, LOC104811907, LOC104811941, LOC104811970, LOC104812130, LOC104812176, LOC104812311,
LOC104812379, LOC104812602, LOC104812683, LOC104812710, LOC104812762, LOC104813268, LOC104813272, LOC104813294, LOC104813357, LOC104813422, LOC104813462, LOC104813463, LOC104813565, LOC104813568, LOC104813578, LOC104813624, LOC104813689, LOC104813691, LOC104813748, LOC104813750, LOC104813771, LOC104813944, LOC104813958, LOC104814118, LOC104814318,
LOC104814475, LOC104814542, LOC104814612, LOC104814614, LOC104814654, LOC104814838, LOC104814858, LOC104814862, LOC104814929, LOC104814950, LOC104814963, LOC104814966, LOC104814972, LOC104815147, LOC104815238, LOC104815408, LOC104815654, LOC104815711, LOC104815900, LOC104815958, LOC104815978, LOC104815979, LOC104816038, LOC104816082, LOC104816182,
LOC104816292, LOC104816293, LOC104816320, LOC104816321, LOC104816337, LOC104816449, LOC104816471, LOC104816473, LOC104816515, LOC104816518, LOC104816581, LOC104816603, LOC104816605, LOC104816623, LOC104816840, LOC104816943, LOC104817000, LOC104817285, LOC104817326, LOC104817403, LOC104817466, LOC104817610, LOC104817740, LOC104817765, LOC104817966,
LOC104818040, LOC104818041, LOC104818043, LOC104818046, LOC104818055, LOC104818060, LOC104818258, LOC104818361, LOC104818463, LOC104818464, LOC104818672, LOC104818734, LOC104818853, LOC104818896, LOC104818947, LOC104819019, LOC104819031, LOC104819093, LOC104819098, LOC104819181, LOC104819200, LOC104819203, LOC104819208, LOC104819280, LOC104819315,
LOC104819356, LOC104819422, LOC104819448, LOC104819497, LOC104819554, LOC104819747, LOC104819766, LOC104819801, LOC104820048, LOC104820062, LOC104820112, LOC104820232, LOC104820274, LOC104820354, LOC104820391, LOC104820399, LOC104820400, LOC104820425, LOC104820428, LOC104820680, LOC104820684, LOC104820698, LOC104820803, LOC104820815, LOC104821003,
LOC104821041, LOC104821071, LOC104821219, LOC104821299, LOC104821418, LOC104821558, LOC104821561, LOC104822051, LOC104822111, LOC104822146, LOC104822233, LOC104822460, LOC104822523, LOC104822594, LOC104822628, LOC104822695, LOC104822891, LOC104823032, LOC104823048, LOC104823125, LOC104823205, LOC104823206, LOC104823242, LOC104823415, LOC104823425,
LOC104823503, LOC104823838, LOC104823842, LOC104823892, LOC104824032, LOC104824134, LOC104824178, LOC104824187, LOC104824273, LOC104824365, LOC104824400, LOC104824409, LOC104824425, LOC104824443, LOC104824451, LOC104824463, LOC104824487, LOC104824522, LOC104824570, LOC104824868, LOC104824884, LOC104824961, LOC104824995, LOC104825019, LOC104825131,
LOC104825141, LOC104825337, LOC104825626, LOC104825910, LOC104825930, LOC104825943, LOC104825944, LOC104826065, LOC104826094, LOC104826128, LOC104826141, LOC104826143, LOC104826288, LOC104826292, LOC104826302, LOC104826316, LOC104826342, LOC104826343, LOC104826480, LOC104826581, LOC104826683, LOC104826725, LOC104826765, LOC104826830, LOC104826923,
LOC104826990, LOC104827114, LOC104827149, LOC104827354, LOC104827402, LOC104827442, LOC104827642, TRNAF-GAA, TRNAS-AGA, TRNAY-GUA
